(R)-pantothenate biosynthesis in Evtepia gabavorous

Class: Cofactor biosynthesis. Proteins placed by automatic annotation (unreviewed entries).

Sub-pathway: (R)-pantoate from 3-methyl-2-oxobutanoate
Step 1 of 2: 3-methyl-2-oxobutanoate hydroxymethyltransferase (EC 2.1.2.11). Genes: panB (DV520_05275, A0A3E2B4B9)
  (6R)-5,10-methylene-5,6,7,8-tetrahydrofolate + 3-methyl-2-oxobutanoate + H2O = 2-dehydropantoate + (6S)-5,6,7,8-tetrahydrofolate [RHEA:11824]
Step 2 of 2: 2-dehydropantoate 2-reductase (EC 1.1.1.169). Genes: DV520_07035 (A0A3E2B3K6)
  (R)-pantoate + NADP(+) = 2-dehydropantoate + NADPH + H(+) [RHEA:16233]

Sub-pathway: beta-alanine from L-aspartate
Step 1 of 1: aspartate 1-decarboxylase (EC 4.1.1.11). Genes: panD (DV520_05285, A0A3E2B4B6)
  L-aspartate + H(+) = beta-alanine + CO2 [RHEA:19497]

Sub-pathway: (R)-pantothenate from (R)-pantoate and beta-alanine
Step 1 of 1: pantoate--beta-alanine ligase (AMP-forming) (EC 6.3.2.1). Genes: panC (DV520_05280, A0A3E2B4E9)
  (R)-pantoate + beta-alanine + ATP = (R)-pantothenate + AMP + diphosphate + H(+) [RHEA:10912]
